Methylglyoxal degradation in Photorhabdus australis subsp. thailandensis

Class: Secondary metabolite metabolism. Proteins placed by automatic annotation (unreviewed entries).

Sub-pathway: (R)-lactate from methylglyoxal
Step 1 of 2: lactoylglutathione lyase (EC 4.4.1.5). Genes: gloA (Ppb6_01810, A0A1C0U4R5)
  (R)-S-lactoylglutathione = methylglyoxal + glutathione [RHEA:19069]
Step 2 of 2: hydroxyacylglutathione hydrolase (EC 3.1.2.6). Genes: gloB (Ppb6_00872, A0A1C0U7F7)
  an S-(2-hydroxyacyl)glutathione + H2O = a 2-hydroxy carboxylate + glutathione + H(+) [RHEA:21864]
